Secondary metabolism > terpenoids > terpene biosynthesis > isopentenyl phosphate kinase
Cenchrus purpureus, MapMan bin assignment (PLAZA 5.0)

Identifier: 9.1.4.1
Parent bin: Secondary metabolism > terpenoids > terpene biosynthesis

Genes assigned to this bin (3):
- GWHGAORA031485
- GWHGAORA044914
- GWHGAORA044924
